Organism: Pediococcus pentosaceus ATCC 25745. Proteins placed by automatic annotation (unreviewed entries).

Sub-pathway: CO(2) and NH(3) from carbamoyl phosphate
Step 1 of 1: carbamate kinase (EC 2.7.2.2). Genes: PEPE_1630 (Q03DS1), PEPE_0192 (Q03HM6)
  hydrogencarbonate + NH4(+) + ATP = carbamoyl phosphate + ADP + H2O + H(+) [RHEA:10152]

Pathway: carbamoyl phosphate degradation (metabolic intermediate metabolism) in Pediococcus pentosaceus ATCC 25745.
